Organism: Zea mays HP301
Source: MaizeGDB_E2P2_HP301 E2P2 pathway table (computationally predicted pathway/genome database)

Reactions in order:
1. chitin + H2O => 2 chitodextrin (EC 3.2.1.14)
   enzyme: chitinase, encoded by Zm00027ab002760, Zm00027ab002770, Zm00027ab008310, Zm00027ab022310, Zm00027ab048160, Zm00027ab048180, Zm00027ab078860, Zm00027ab078870, Zm00027ab078880, Zm00027ab137120, Zm00027ab148970, Zm00027ab148980, Zm00027ab148990, Zm00027ab149000, Zm00027ab153310, Zm00027ab159980, Zm00027ab164510, Zm00027ab170410, Zm00027ab172200, Zm00027ab174710, Zm00027ab232520, Zm00027ab232540, Zm00027ab251380, Zm00027ab255510, Zm00027ab277150, Zm00027ab277170, Zm00027ab310020, Zm00027ab310030, Zm00027ab337220, Zm00027ab345570, Zm00027ab351210, Zm00027ab359780, Zm00027ab374450, Zm00027ab427700, Zm00027ab432220
2. a chitodextrin [out] => a chitodextrin [in]
   no enzyme is linked to this step in the database
3. a chitodextrin + n H2O => n N,N'-diacetylchitobiose + N,N',N''-triacetylchitotriose (EC 3.2.1.202)
   no enzyme is linked to this step in the database
4. N,N',N''-triacetylchitotriose + H2O => N,N'-diacetylchitobiose + N-acetyl-D-glucosamine (EC 3.2.1.52)
   no enzyme is linked to this step in the database
5. N,N'-diacetylchitobiose + H2O => 2 N-acetyl-D-glucosamine (EC 3.2.1.52)
   enzyme: beta-N-acetylhexosaminidase, encoded by Zm00027ab009330, Zm00027ab108140, Zm00027ab271480, Zm00027ab293360, Zm00027ab330040, Zm00027ab370820
   follows step 3

Genes (41): Zm00027ab002760, Zm00027ab002770, Zm00027ab008310, Zm00027ab022310, Zm00027ab048160, Zm00027ab048180, Zm00027ab078860, Zm00027ab078870, Zm00027ab078880, Zm00027ab137120, Zm00027ab148970, Zm00027ab148980, Zm00027ab148990, Zm00027ab149000, Zm00027ab153310, Zm00027ab159980, Zm00027ab164510, Zm00027ab170410, Zm00027ab172200, Zm00027ab174710, Zm00027ab232520, Zm00027ab232540, Zm00027ab251380, Zm00027ab255510, Zm00027ab277150, Zm00027ab277170, Zm00027ab310020, Zm00027ab310030, Zm00027ab337220, Zm00027ab345570, Zm00027ab351210, Zm00027ab359780, Zm00027ab374450, Zm00027ab427700, Zm00027ab432220, Zm00027ab009330, Zm00027ab108140, Zm00027ab271480, Zm00027ab293360, Zm00027ab330040, Zm00027ab370820

This is the pathway chitin degradation II (Vibrio)

Identifier: PWY-6902
Pathway class: Chitin Degradation; Glycan Pathways
Evidence in the reference record: computational

Summary (from the reference record of this pathway):
General Background Chitin is the second most abundant biologically produced polymer (cellulose is the most abundant). Chitin is found in the cell walls of fungi, yeast and green algae, as well as the exoskeletons of crustaceans (including planktonic types) and insects. In the marine environment chitin is an abundant polysaccharide that is a source of carbon and nitrogen for marine organisms. Its degradation by several genera of marine chitinolytic bacteria is part of the cycling of nutrients in ocean water. In addition to ocean water, chitinase genes have been identified in bacteria from freshwater and saline lakes, estuaries, and soil. Within bacteria, the ability to degrade chitin appears to be limited to the Proteobacteria, Bacteroidetes, Actinobacteria and Firmicutes (in [PMID 17933912] and reviewed in [PMID 21607543]). Some bacterial species have been shown to contain multiple chitinase genes to efficiently utilize different forms of chitin and some of its by-products [PMID 16535505]. Chitin degradation is also important in the terrestrial environment where it is degraded by chitinolytic enzymes in plants, fungi, insects and mammals, as well as other bacteria. The pathway shown here is the beginning of the chitin catabolic pathway as studied in the family Vibrionaceae (the later part of the pathway is described in chitin derivatives degradation. However, since the enzymes EC 3.2.1.14, chitinase and EC 3.2.1.52, β-N-acetylhexosaminidase are also found in many other organisms, this segment of the pathway is potentially present in a wide taxonomic range. About This Pathway The chitin catabolic pathway has been studied in species of the genus Vibrio [PMID 1761533, 11850417, 17933912, 19553519]. The proposed pathway shown here for Vibrio cholerae and Vibrio furnissii involves a core set of genes that appear to be conserved in members of the family Vibrionaceae. The predicted gene functions are based on a combination of biochemical evidence in Vibrio species, microarray expression data, experimental evidence, and bioinformatic predictions [PMID 17933912]. Overall, chitin utilization is a highly complex process that has been divided into several stages (sensing, attachment, extracellular degradation, uptake and catabolism) and involves many genes [PMID 14699052, 14983042]. The overall pathway spans the extracellular space, periplasm, and cytosol. This pathway shows reactions that can occur in the extracellular space and periplasm, as proposed and summarized in [PMID 17933912]. The cytosolic reactions are shown in pathway chitin derivatives degradation as indicated by the pathway link. Several extracellular chitinases break down the chitin polymer into chitodextrins greater than two residues in length (N-acetyl-D-glucosamine oligosaccharides, GlcNAcn) [PMID 9791107, 14983042, 16535505]. These oligosaccharides are transported into the periplasm via a specific outer membrane known as chitoporin [PMID 10913115]. Any GlcNAc monomers (N-acetyl-D-glucosamine) or GlcNAc dimers (N,N'-diacetylchitobiose) are believed to enter via nonspecific outer membrane porins (not shown) [PMID 17933912]. In the periplasm, chitodextrinases [PMID 8969204] and β-N-acetylglucosaminidases [PMID 8969205] degrade the GlcNAc oligosaccharides to monomers and dimers. The dimer (N,N'-diacetylchitobiose) is transported across the inner membrane into the cytosol by an ABC-type transporter (as shown in pathway chitin derivatives degradation) [PMID 14699052, 8969203, 17933912]. The monomer (N-acetyl-D-glucosamine) can be transported across the inner membrane into the cytosol with concomitant phosphorylation to N-acetyl-D-glucosamine 6-phosphate by a PTSGlcNAc transporter (as shown in pathway chitin derivatives degradation) [PMID 8969209, 14699052, 17933912]. The Vibrio furnissii GlcNAc/Glc PTS permease has been partially characterized [PMID 8969209]. Although not shown in this pathway, it has been suggested that because some forms of natural chitin can contain deacetylated residues (see chitin deacetylase and [PMID 16878976]) partially deacetylated chitooligosaccharides might also be found in the periplasm ([PMID 17933912]). For example, the disaccharide GlcNAc-GlcN (N-acetyl-β-D-glucosaminyl-(1→4)-D-glucosamine) was proposed to be catabolized in the periplasm by a deacetylase (VC1280) [PMID 17933912]. However, the VC1280 enzyme (see chitin oligosaccharide deacetylase) was shown by [PMID 17884842] to be secreted into the extracellular medium. It was specific for the penultimate GlcNAc moiety at the nonreducing end of chitooligosaccharides, but its action on substrate GlcNAc-GlcN was not experimentally tested. If the proposed product (GlcN)2 (chitobiose) is present in the periplasm, it could undergo PTS transport into the cytosol with concomitant phosphorylation [PMID 14983042, 17933912] as shown in pathway chitin derivatives degradation. Some other Vibrio species such as Vibrio parahaemolyticus and Vibrio alginolyticus, contain a gene that encodes an extracellular chitin disaccharide deacetylase, EC 3.5.1.105 (see chitin oligosaccharide deacetylase and chitin disaccharide deacetylase for these organisms, respectively). These enzymes hydrolyze the acetamide bond at the reducing end residue of N,N'-diacetylchitobiose (the major hydrolysis product of extracellular chitinase) to produce extracellular GlcNAc-GlcN (N-acetyl-β-D-glucosaminyl-(1→4)-D-glucosamine). This latter compound has been shown in Vibrio parahaemolyticus to be a specific inducer of chitinolytic enzyme synthesis and also a chemotactic attractant in these organisms [PMID 19553519, 21575022]. Carnivorous Plants A few plants have specialized their physiology to consume and digest insects as a source of nutrients [PMID 20009546]. Several species of carnivorous plants are known, including Nepenthes, popularly known as the pitcher plant. These plants produce pitchers, specialized morphological adaptations geared to trap, retain and digest insects [PMID 21135573]. The pitchers contain a highly acidic fluid rich in digestive enzymes. Studies have shown that when a prey is trapped the pH in the pitcher fluid drops due to the activity of proton pumps [PMID 11525511]. Several enzymes have been reported in the pitcher fluid, including β-D-xylosidase, β-1,3-glucanase and chitinases. The chitinases are essential for the degradation of the hard chitin exteriors of the insect prey [PMID 18183948].
